L-lysine biosynthesis via DAP pathway in Bifidobacterium callitrichos

Class: Amino-acid biosynthesis. Proteins placed by automatic annotation (unreviewed entries).

Sub-pathway: (S)-tetrahydrodipicolinate from L-aspartate
Step 1 of 4: aspartate kinase (EC 2.7.2.4). Genes: CPA40_06430 (A0A2T3GA53)
  L-aspartate + ATP = 4-phospho-L-aspartate + ADP [RHEA:23776]
Step 3 of 4: 4-hydroxy-tetrahydrodipicolinate synthase (EC 4.3.3.7). Genes: dapA (CPA40_04600, A0A2T3GB52)
  L-aspartate 4-semialdehyde + pyruvate = (2S,4S)-4-hydroxy-2,3,4,5-tetrahydrodipicolinate + H2O + H(+) [RHEA:34171]
Step 4 of 4: 4-hydroxy-tetrahydrodipicolinate reductase (EC 1.17.1.8). Genes: dapB (CPA40_04605, A0A2T3GB75)
  (S)-2,3,4,5-tetrahydrodipicolinate + NADP(+) + H2O = (2S,4S)-4-hydroxy-2,3,4,5-tetrahydrodipicolinate + NADPH + H(+) [RHEA:35331]
  (S)-2,3,4,5-tetrahydrodipicolinate + NAD(+) + H2O = (2S,4S)-4-hydroxy-2,3,4,5-tetrahydrodipicolinate + NADH + H(+) [RHEA:35323]

Sub-pathway: LL-2,6-diaminopimelate from (S)-tetrahydrodipicolinate (succinylase route)
Step 1 of 3: 2,3,4,5-tetrahydropyridine-2,6-dicarboxylate N-succinyltransferase (EC 2.3.1.117). Genes: dapD (CPA40_04725, A0A2T3GBG0)
  (S)-2,3,4,5-tetrahydrodipicolinate + succinyl-CoA + H2O = (S)-2-succinylamino-6-oxoheptanedioate + CoA [RHEA:17325]

Sub-pathway: DL-2,6-diaminopimelate from LL-2,6-diaminopimelate
Step 1 of 1: diaminopimelate epimerase (EC 5.1.1.7). Genes: dapF (CPA40_04780, A0A2T3GBA7)
  (2S,6S)-2,6-diaminopimelate = meso-2,6-diaminopimelate [RHEA:15393]

Sub-pathway: L-lysine from DL-2,6-diaminopimelate
Step 1 of 1: diaminopimelate decarboxylase (EC 4.1.1.20). Genes: lysA (CPA40_03810, A0A2T3GBE1)
  meso-2,6-diaminopimelate + H(+) = L-lysine + CO2 [RHEA:15101]
